A KEGG organism pathway
Organism: Sphingorhabdus lacus (Prokaryotes > Bacteria > Alphaproteobacteria > Sphingorhabdus)
Projected from a reference pathway through KEGG orthologs, so not all of it need apply to this organism.
Only part of this genome's gene assignments is listed here.

[Reaction sequence 1]
1) Acetyl-[acyl-carrier protein] + Malonyl-[acyl-carrier protein] => Acetoacetyl-[acp]. Acetyl-[acyl-carrier protein] + Malonyl-[acyl-carrier protein] <=> Acetoacetyl-[acp] + CO2 + Acyl-carrier protein (R04355, EC 2.3.1.179). Catalysed by 3-oxoacyl-[acyl-carrier-protein] synthase II: fabF (EUU25_09880).
2) Acetoacetyl-[acp] <=> (3R)-3-Hydroxybutanoyl-[acyl-carrier protein]. (3R)-3-Hydroxybutanoyl-[acyl-carrier protein] + NADP+ <=> Acetoacetyl-[acp] + NADPH + H+ (R04533, EC 1.1.1.100). Catalysed by 3-oxoacyl-[acyl-carrier protein] reductase: EUU25_00590, EUU25_04755, fabG (EUU25_09870).
3) (3R)-3-Hydroxybutanoyl-[acyl-carrier protein] <=> But-2-enoyl-[acyl-carrier protein]. (3R)-3-Hydroxybutanoyl-[acyl-carrier protein] <=> But-2-enoyl-[acyl-carrier protein] + H2O (R04428, EC 4.2.1.59). Catalysed by 3-hydroxyacyl-[acyl-carrier-protein] dehydratase: fabZ (EUU25_03350).
4) But-2-enoyl-[acyl-carrier protein] <=> Butyryl-[acp]. Butyryl-[acp] + NAD+ <=> But-2-enoyl-[acyl-carrier protein] + NADH + H+ (R04429, EC 1.3.1.9). Catalysed by enoyl-[acyl-carrier protein] reductase I: fabI (EUU25_01485); enoyl-[acyl-carrier protein] reductase II: EUU25_01090, EUU25_02710. Alternatively: Butyryl-[acp] + NADP+ <=> But-2-enoyl-[acyl-carrier protein] + NADPH + H+ (R04430, EC 1.3.1.10). Catalysed by enoyl-[acyl-carrier protein] reductase I: fabI.
5) Butyryl-[acp] + Malonyl-[acyl-carrier protein] => 3-Oxohexanoyl-[acp]. Butyryl-[acp] + Malonyl-[acyl-carrier protein] <=> 3-Oxohexanoyl-[acp] + CO2 + Acyl-carrier protein (R04952, EC 2.3.1.179). Catalysed by 3-oxoacyl-[acyl-carrier-protein] synthase II: fabF.
6) 3-Oxohexanoyl-[acp] <=> (3R)-3-Hydroxyhexanoyl-[acyl-carrier protein]. (3R)-3-Hydroxyhexanoyl-[acyl-carrier protein] + NADP+ <=> 3-Oxohexanoyl-[acp] + NADPH + H+ (R04953, EC 1.1.1.100). Catalysed by 3-oxoacyl-[acyl-carrier protein] reductase: EUU25_00590, EUU25_04755, fabG.
7) (3R)-3-Hydroxyhexanoyl-[acyl-carrier protein] <=> trans-Hex-2-enoyl-[acp]. (3R)-3-Hydroxyhexanoyl-[acyl-carrier protein] <=> trans-Hex-2-enoyl-[acp] + H2O (R04954, EC 4.2.1.59). Catalysed by 3-hydroxyacyl-[acyl-carrier-protein] dehydratase: fabZ.
8) trans-Hex-2-enoyl-[acp] <=> Hexanoyl-[acp]. Hexanoyl-[acp] + NAD+ <=> trans-Hex-2-enoyl-[acp] + NADH + H+ (R04955, EC 1.3.1.9). Catalysed by enoyl-[acyl-carrier protein] reductase I: fabI; enoyl-[acyl-carrier protein] reductase II: EUU25_01090, EUU25_02710. Alternatively: Hexanoyl-[acp] + NADP+ <=> trans-Hex-2-enoyl-[acp] + NADPH + H+ (R04956, EC 1.3.1.10). Catalysed by enoyl-[acyl-carrier protein] reductase I: fabI.
9) Hexanoyl-[acp] + Malonyl-[acyl-carrier protein] => 3-Oxooctanoyl-[acp]. Hexanoyl-[acp] + Malonyl-[acyl-carrier protein] <=> 3-Oxooctanoyl-[acp] + CO2 + Acyl-carrier protein (R04957, EC 2.3.1.179). Catalysed by 3-oxoacyl-[acyl-carrier-protein] synthase II: fabF.
10) 3-Oxooctanoyl-[acp] <=> (3R)-3-Hydroxyoctanoyl-[acyl-carrier protein]. (3R)-3-Hydroxyoctanoyl-[acyl-carrier protein] + NADP+ <=> 3-Oxooctanoyl-[acp] + NADPH + H+ (R04536, EC 1.1.1.100). Catalysed by 3-oxoacyl-[acyl-carrier protein] reductase: EUU25_00590, EUU25_04755, fabG.
11) (3R)-3-Hydroxyoctanoyl-[acyl-carrier protein] <=> trans-Oct-2-enoyl-[acp]. (3R)-3-Hydroxyoctanoyl-[acyl-carrier protein] <=> trans-Oct-2-enoyl-[acp] + H2O (R04537, EC 4.2.1.59). Catalysed by 3-hydroxyacyl-[acyl-carrier-protein] dehydratase: fabZ.
12) trans-Oct-2-enoyl-[acp] <=> Octanoyl-[acp]. Octanoyl-[acp] + NAD+ <=> trans-Oct-2-enoyl-[acp] + NADH + H+ (R04958, EC 1.3.1.9). Catalysed by enoyl-[acyl-carrier protein] reductase I: fabI; enoyl-[acyl-carrier protein] reductase II: EUU25_01090, EUU25_02710. Alternatively: Octanoyl-[acp] + NADP+ <=> trans-Oct-2-enoyl-[acp] + NADPH + H+ (R04959, EC 1.3.1.10). Catalysed by enoyl-[acyl-carrier protein] reductase I: fabI.
13) Octanoyl-[acp] + Malonyl-[acyl-carrier protein] => 3-Oxodecanoyl-[acp]. Octanoyl-[acp] + Malonyl-[acyl-carrier protein] <=> 3-Oxodecanoyl-[acp] + CO2 + Acyl-carrier protein (R04960, EC 2.3.1.179). Catalysed by 3-oxoacyl-[acyl-carrier-protein] synthase II: fabF.
14) 3-Oxodecanoyl-[acp] <=> (3R)-3-Hydroxydecanoyl-[acyl-carrier protein]. (3R)-3-Hydroxydecanoyl-[acyl-carrier protein] + NADP+ <=> 3-Oxodecanoyl-[acp] + NADPH (R04534, EC 1.1.1.100). Catalysed by 3-oxoacyl-[acyl-carrier protein] reductase: EUU25_00590, EUU25_04755, fabG.
15) (3R)-3-Hydroxydecanoyl-[acyl-carrier protein] <=> trans-Dec-2-enoyl-[acp]. (3R)-3-Hydroxydecanoyl-[acyl-carrier protein] <=> trans-Dec-2-enoyl-[acp] + H2O (R04535, EC 4.2.1.59). Catalysed by 3-hydroxyacyl-[acyl-carrier-protein] dehydratase: fabZ.
16) trans-Dec-2-enoyl-[acp] <=> Decanoyl-[acp]. Decanoyl-[acp] + NAD+ <=> trans-Dec-2-enoyl-[acp] + NADH + H+ (R04961, EC 1.3.1.9). Catalysed by enoyl-[acyl-carrier protein] reductase I: fabI; enoyl-[acyl-carrier protein] reductase II: EUU25_01090, EUU25_02710. Alternatively: Decanoyl-[acp] + NADP+ <=> trans-Dec-2-enoyl-[acp] + NADPH + H+ (R04962, EC 1.3.1.10). Catalysed by enoyl-[acyl-carrier protein] reductase I: fabI.
17) Decanoyl-[acp] + Malonyl-[acyl-carrier protein] => 3-Oxododecanoyl-[acp]. Decanoyl-[acp] + Malonyl-[acyl-carrier protein] <=> 3-Oxododecanoyl-[acp] + CO2 + Acyl-carrier protein (R04963, EC 2.3.1.179). Catalysed by 3-oxoacyl-[acyl-carrier-protein] synthase II: fabF.
18) 3-Oxododecanoyl-[acp] <=> (3R)-3-Hydroxydodecanoyl-[acyl-carrier protein]. (3R)-3-Hydroxydodecanoyl-[acyl-carrier protein] + NADP+ <=> 3-Oxododecanoyl-[acp] + NADPH + H+ (R04964, EC 1.1.1.100). Catalysed by 3-oxoacyl-[acyl-carrier protein] reductase: EUU25_00590, EUU25_04755, fabG.
19) (3R)-3-Hydroxydodecanoyl-[acyl-carrier protein] <=> trans-Dodec-2-enoyl-[acp]. (3R)-3-Hydroxydodecanoyl-[acyl-carrier protein] <=> trans-Dodec-2-enoyl-[acp] + H2O (R04965, EC 4.2.1.59). Catalysed by 3-hydroxyacyl-[acyl-carrier-protein] dehydratase: fabZ.
20) trans-Dodec-2-enoyl-[acp] <=> Dodecanoyl-[acyl-carrier protein]. Dodecanoyl-[acyl-carrier protein] + NAD+ <=> trans-Dodec-2-enoyl-[acp] + NADH + H+ (R04724, EC 1.3.1.9). Catalysed by enoyl-[acyl-carrier protein] reductase I: fabI; enoyl-[acyl-carrier protein] reductase II: EUU25_01090, EUU25_02710. Alternatively: Dodecanoyl-[acyl-carrier protein] + NADP+ <=> trans-Dodec-2-enoyl-[acp] + NADPH + H+ (R04725, EC 1.3.1.10). Catalysed by enoyl-[acyl-carrier protein] reductase I: fabI.
21) Dodecanoyl-[acyl-carrier protein] + Malonyl-[acyl-carrier protein] => 3-Oxotetradecanoyl-[acp]. Dodecanoyl-[acyl-carrier protein] + Malonyl-[acyl-carrier protein] <=> 3-Oxotetradecanoyl-[acp] + CO2 + Acyl-carrier protein (R04726, EC 2.3.1.179). Catalysed by 3-oxoacyl-[acyl-carrier-protein] synthase II: fabF.
22) 3-Oxotetradecanoyl-[acp] <=> (3R)-3-Hydroxytetradecanoyl-[acyl-carrier protein]. (3R)-3-Hydroxytetradecanoyl-[acyl-carrier protein] + NADP+ <=> 3-Oxotetradecanoyl-[acp] + NADPH + H+ (R04566, EC 1.1.1.100). Catalysed by 3-oxoacyl-[acyl-carrier protein] reductase: EUU25_00590, EUU25_04755, fabG.
23) (3R)-3-Hydroxytetradecanoyl-[acyl-carrier protein] <=> trans-Tetradec-2-enoyl-[acp]. (3R)-3-Hydroxytetradecanoyl-[acyl-carrier protein] <=> trans-Tetradec-2-enoyl-[acp] + H2O (R04568, EC 4.2.1.59). Catalysed by 3-hydroxyacyl-[acyl-carrier-protein] dehydratase: fabZ.
24) trans-Tetradec-2-enoyl-[acp] <=> Tetradecanoyl-[acp]. Tetradecanoyl-[acp] + NAD+ <=> trans-Tetradec-2-enoyl-[acp] + NADH + H+ (R04966, EC 1.3.1.9). Catalysed by enoyl-[acyl-carrier protein] reductase I: fabI; enoyl-[acyl-carrier protein] reductase II: EUU25_01090, EUU25_02710. Alternatively: Tetradecanoyl-[acp] + NADP+ <=> trans-Tetradec-2-enoyl-[acp] + NADPH + H+ (R04967, EC 1.3.1.10). Catalysed by enoyl-[acyl-carrier protein] reductase I: fabI.
25) Tetradecanoyl-[acp] + Malonyl-[acyl-carrier protein] => 3-Oxohexadecanoyl-[acp]. Tetradecanoyl-[acp] + Malonyl-[acyl-carrier protein] <=> 3-Oxohexadecanoyl-[acp] + CO2 + Acyl-carrier protein (R04968, EC 2.3.1.179). Catalysed by 3-oxoacyl-[acyl-carrier-protein] synthase II: fabF.
26) 3-Oxohexadecanoyl-[acp] <=> (3R)-3-Hydroxypalmitoyl-[acyl-carrier protein]. (3R)-3-Hydroxypalmitoyl-[acyl-carrier protein] + NADP+ <=> 3-Oxohexadecanoyl-[acp] + NADPH + H+ (R04543, EC 1.1.1.100). Catalysed by 3-oxoacyl-[acyl-carrier protein] reductase: EUU25_00590, EUU25_04755, fabG.
27) (3R)-3-Hydroxypalmitoyl-[acyl-carrier protein] <=> trans-Hexadec-2-enoyl-[acp]. (3R)-3-Hydroxypalmitoyl-[acyl-carrier protein] <=> trans-Hexadec-2-enoyl-[acp] + H2O (R04544, EC 4.2.1.59). Catalysed by 3-hydroxyacyl-[acyl-carrier-protein] dehydratase: fabZ.
28) trans-Hexadec-2-enoyl-[acp] <=> Hexadecanoyl-[acp]. Hexadecanoyl-[acp] + NAD+ <=> trans-Hexadec-2-enoyl-[acp] + NADH + H+ (R04969, EC 1.3.1.9). Catalysed by enoyl-[acyl-carrier protein] reductase I: fabI; enoyl-[acyl-carrier protein] reductase II: EUU25_01090, EUU25_02710. Alternatively: Hexadecanoyl-[acp] + NADP+ <=> trans-Hexadec-2-enoyl-[acp] + NADPH + H+ (R04970, EC 1.3.1.10). Catalysed by enoyl-[acyl-carrier protein] reductase I: fabI.

[Reaction sequence 2 (genes listed for only part of it)]
1) Acetyl-CoA <=> Malonyl-CoA. ATP + Acetyl-CoA + HCO3- <=> ADP + Orthophosphate + Malonyl-CoA (R00742, EC 6.4.1.2). Catalysed by acetyl-CoA carboxylase, biotin carboxylase subunit: accC (EUU25_15080); acetyl-CoA carboxylase carboxyl transferase subunit alpha: EUU25_07655; acetyl-CoA carboxylase carboxyl transferase subunit beta: EUU25_03535; acetyl-CoA carboxylase biotin carboxyl carrier protein: accB (EUU25_15085).
2) Malonyl-CoA => Malonyl-[acyl-carrier protein]. Malonyl-CoA + Acyl-carrier protein <=> CoA + Malonyl-[acyl-carrier protein] (R01626, EC 2.3.1.39). Catalysed by [acyl-carrier-protein] S-malonyltransferase: fabD (EUU25_09855).
3) From the substrate of step 1: Acetyl-CoA => Acetyl-[acyl-carrier protein]. Reaction R01624.
4) Acetyl-[acyl-carrier protein] + Malonyl-[acyl-carrier protein] => Acetoacetyl-[acp]. Reaction R04355 (fabF), as in step 1 of reaction sequence 1.
  Alternative to steps 3-4: Acetyl-CoA + Malonyl-[acyl-carrier protein] => Acetoacetyl-[acp]. Acetyl-CoA + Malonyl-[acyl-carrier protein] <=> Acetoacetyl-[acp] + CoA + CO2 (R10707, EC 2.3.1.180). Catalysed by 3-oxoacyl-[acyl-carrier-protein] synthase III: EUU25_15000.

[Further reactions]
  Hexadecanoic acid => Palmitoyl-CoA. ATP + Hexadecanoic acid + CoA <=> AMP + Palmitoyl-CoA + Diphosphate (R01280, EC 6.2.1.3). Catalysed by long-chain-fatty-acid---CoA ligase: EUU25_02690, EUU25_08440, EUU25_10050.
  Acyl-[acyl-carrier protein] + Malonyl-[acyl-carrier protein] => 3-Oxoacyl-[acyl-carrier protein]. Acyl-[acyl-carrier protein] + Malonyl-[acyl-carrier protein] <=> 3-Oxoacyl-[acyl-carrier protein] + CO2 + Acyl-carrier protein (R02768, EC 2.3.1.179). Catalysed by 3-oxoacyl-[acyl-carrier-protein] synthase II: fabF.
  3-Oxoacyl-[acyl-carrier protein] <=> (3R)-3-Hydroxyacyl-[acyl-carrier protein]. (3R)-3-Hydroxyacyl-[acyl-carrier protein] + NADP+ <=> 3-Oxoacyl-[acyl-carrier protein] + NADPH + H+ (R02767, EC 1.1.1.100). Catalysed by 3-oxoacyl-[acyl-carrier protein] reductase: EUU25_00590, EUU25_04755, fabG.
  (3R)-3-Hydroxyacyl-[acyl-carrier protein] <=> trans-2,3-Dehydroacyl-[acyl-carrier protein]. (3R)-3-Hydroxyacyl-[acyl-carrier protein] <=> trans-2,3-Dehydroacyl-[acyl-carrier protein] + H2O (R10208, EC 4.2.1.59). Catalysed by 3-hydroxyacyl-[acyl-carrier-protein] dehydratase: fabZ.
  trans-2,3-Dehydroacyl-[acyl-carrier protein] <=> Acyl-[acyl-carrier protein]. Acyl-[acyl-carrier protein] + NAD+ <=> trans-2,3-Dehydroacyl-[acyl-carrier protein] + NADH + H+ (R01403, EC 1.3.1.9). Catalysed by enoyl-[acyl-carrier protein] reductase I: fabI; enoyl-[acyl-carrier protein] reductase II: EUU25_01090, EUU25_02710.
  trans-2,3-Dehydroacyl-[acyl-carrier protein] <=> Acyl-[acyl-carrier protein]. Acyl-[acyl-carrier protein] + NADP+ <=> trans-2,3-Dehydroacyl-[acyl-carrier protein] + NADPH + H+ (R01404, EC 1.3.1.10). Catalysed by enoyl-[acyl-carrier protein] reductase I: fabI.
  Hexadecanoyl-[acp] + Malonyl-[acyl-carrier protein] => 3-Oxostearoyl-[acp]. Hexadecanoyl-[acp] + Malonyl-[acyl-carrier protein] <=> 3-Oxostearoyl-[acp] + Acyl-carrier protein + CO2 (R07762, EC 2.3.1.179). Catalysed by 3-oxoacyl-[acyl-carrier-protein] synthase II: fabF.
  3-Oxostearoyl-[acp] <=> (3R)-3-Hydroxyoctadecanoyl-[acyl-carrier protein]. 3-Oxostearoyl-[acp] + NADPH + H+ <=> (3R)-3-Hydroxyoctadecanoyl-[acyl-carrier protein] + NADP+ (R07763, EC 1.1.1.100). Catalysed by 3-oxoacyl-[acyl-carrier protein] reductase: EUU25_00590, EUU25_04755, fabG.
  (3R)-3-Hydroxyoctadecanoyl-[acyl-carrier protein] <=> (2E)-Octadecenoyl-[acp]. (3R)-3-Hydroxyoctadecanoyl-[acyl-carrier protein] <=> (2E)-Octadecenoyl-[acp] + H2O (R07764, EC 2.3.1.-, 4.2.1.-). Catalysed by 3-hydroxyacyl-[acyl-carrier-protein] dehydratase: fabZ.
  (2E)-Octadecenoyl-[acp] <=> Octadecanoyl-[acyl-carrier protein]. (2E)-Octadecenoyl-[acp] + NADH + H+ <=> Octadecanoyl-[acyl-carrier protein] + NAD+ (R07765, EC 1.3.1.9). Catalysed by enoyl-[acyl-carrier protein] reductase I: fabI; enoyl-[acyl-carrier protein] reductase II: EUU25_01090, EUU25_02710.
  Long-chain fatty acid => Long-chain acyl-CoA. ATP + Long-chain fatty acid + CoA <=> AMP + Diphosphate + Long-chain acyl-CoA (R00390, EC 6.2.1.3). Catalysed by long-chain-fatty-acid---CoA ligase: EUU25_02690, EUU25_08440, EUU25_10050.

This pathway is Fatty acid biosynthesis - Sphingorhabdus lacus.
KEGG pathway slaa00061
Class: Metabolism > Lipid metabolism

[Modules complete in this genome]
  beta-Oxidation, acyl-CoA synthesis (M00086)
  Fatty acid biosynthesis, initiation (M00082)
  Fatty acid biosynthesis, elongation (M00083)
